Pathway: Streptomycin biosynthesis - Candidatus Desulforudis audaxviator
KEGG pathway dau00521
Organism: Candidatus Desulforudis audaxviator (Prokaryotes > Bacteria > Clostridia > Desulforudis)
The steps and any description are KEGG's general ones. This genome's genes are matched to them by orthology.
Class: Metabolism > Biosynthesis of other secondary metabolites

Streptomycin is an aminocyclitol-aminoglycoside antibiotic produced by Streptomyces griseus. Streptomycin consists of aminocyclitol (streptidine), 6-deoxyhexose (streptose), and N-methyl-L-glucosamine moieties, which are formed by independent biosynthetic pathways. All of the moieties are derived from D-glucose. The streptidine moiety is synthesized via myo-inositol, which is then oxidized at C-1 and transaminated to give scyllo-inosamine. After phosphorylation, the compound is transamidinated by arginine. The same procedure is repeated at the C-3 position. The streptose moiety is made from D-glucose via a dTDP-glucose pathway. The exact biosynthetic route for the N-methyl-L-glucosamine moiety is unknown, though the biosynthetic gene cluster have been proposed.

dTDP-L-Rha biosynthesis, Glc-1P => dTDP-L-Rha (module M00793, complete in this genome):
(1) D-Glucose 1-phosphate => dTDP-glucose. dTTP + D-Glucose 1-phosphate <=> Diphosphate + dTDP-glucose (R02328, EC 2.7.7.24). Catalysed by glucose-1-phosphate thymidylyltransferase: Daud_1687.
(2) dTDP-glucose => dTDP-4-oxo-6-deoxy-D-glucose. dTDP-glucose <=> dTDP-4-oxo-6-deoxy-D-glucose + H2O (R06513, EC 4.2.1.46). Catalysed by dTDP-glucose 4,6-dehydratase: Daud_1685.
(3) dTDP-4-oxo-6-deoxy-D-glucose <=> dTDP-4-dehydro-beta-L-rhamnose (R06514, EC 5.1.3.13). Catalysed by dTDP-4-dehydrorhamnose 3,5-epimerase: Daud_1688.
(4) dTDP-4-dehydro-beta-L-rhamnose => dTDP-L-rhamnose. dTDP-L-rhamnose + NADP+ <=> dTDP-4-dehydro-beta-L-rhamnose + NADPH + H+ (R02777, EC 1.1.1.133). Catalysed by dTDP-4-dehydrorhamnose reductase: Daud_1686.

Further reactions:
* D-Glucose => D-Glucose 6-phosphate. ATP + D-Glucose <=> ADP + D-Glucose 6-phosphate (R00299, EC 2.7.1.2). Catalysed by glucokinase: Daud_0297.

Modules complete in this genome:
* dTDP-L-Rha biosynthesis, Glc-1P => dTDP-L-Rha (M00793)
